Lipid IV(A) biosynthesis in Vreelandella nigrificans

Class: Glycolipid biosynthesis. Proteins placed by automatic annotation (unreviewed entries).

Sub-pathway: lipid IV(A) from (3R)-3-hydroxytetradecanoyl-[acyl-carrier-protein] and UDP-N-acetyl-alpha-D-glucosamine
Step 1 of 6: acyl-[acyl-carrier-protein]--UDP-N-acetylglucosamine O-acyltransferase (EC 2.3.1.129). Genes: lpxA (CPA45_03550, A0A2A4HQX6)
  a (3R)-hydroxyacyl-[ACP] + UDP-N-acetyl-alpha-D-glucosamine = a UDP-3-O-[(3R)-3-hydroxyacyl]-N-acetyl-alpha-D-glucosamine + holo-[ACP] [RHEA:67812]
Step 2 of 6: UDP-3-O-acyl-N-acetylglucosamine deacetylase (EC 3.5.1.108). Genes: lpxC (CPA45_00520, A0A2A4HR67)
  a UDP-3-O-[(3R)-3-hydroxyacyl]-N-acetyl-alpha-D-glucosamine + H2O = a UDP-3-O-[(3R)-3-hydroxyacyl]-alpha-D-glucosamine + acetate [RHEA:67816]
Step 4 of 6: UDP-2,3-diacylglucosamine diphosphatase (EC 3.6.1.54). Genes: lpxH (CPA45_03000, A0A2A4HQX4)
  UDP-2-N,3-O-bis[(3R)-3-hydroxytetradecanoyl]-alpha-D-glucosamine + H2O = 2-N,3-O-bis[(3R)-3-hydroxytetradecanoyl]-alpha-D-glucosaminyl 1-phosphate + UMP + 2 H(+) [RHEA:25213]
Step 6 of 6: tetraacyldisaccharide 4'-kinase (EC 2.7.1.130). Genes: lpxK (CPA45_00585, A0A2A4HS83)
  a lipid A disaccharide + ATP = a lipid IVA + ADP + H(+) [RHEA:67840]
